Two-component system - Gymnodinialimonas ceratoperidinii
KEGG pathway gce02020
Organism: Gymnodinialimonas ceratoperidinii (Prokaryotes > Bacteria > Alphaproteobacteria > Gymnodinialimonas)
Projected from a reference pathway through KEGG orthologs, so not all of it need apply to this organism.
Class: Environmental Information Processing > Signal transduction

[Interactions and regulation (reference wiring, genes placed by orthology)]
  Key: -> activation, -| inhibition, => induced expression, =| repressed expression, --- binding, -+- dissociation, ..> indirect effect, -/- lost interaction, ... state change.
  Orthophosphate is linked to KYE46_10430 [phoR] (relation type not given)
  KYE46_10430 [phoR] -> phoB (phosphorylation)
  Potassium cation is linked to KYE46_12440 [envZ] (relation type not given)
  KYE46_12440 [envZ] -> KYE46_01450 [ompR] (phosphorylation)
  Ubiquinone/Menaquinone/2-Demethylmenaquinone -| KYE46_07465 [arcB]
  KYE46_05320 [tctE] -> KYE46_05325 [tctD] (phosphorylation)
  KYE46_05325 [tctD] => KYE46_05340 [tctA]/KYE46_09575 [tctA]; KYE46_05335 [tctB]/KYE46_09580 [tctB]; KYE46_05330 [tctC]
  KYE46_04500 [glnD] -> KYE46_02630 [glnB]/KYE46_13630 [glnB]
  KYE46_02630 [glnB]/KYE46_13630 [glnB] -> KYE46_10230 [glnL]
  KYE46_10230 [glnL] -> KYE46_10235 [glnG] (phosphorylation)
  KYE46_10235 [glnG] => glnA group (glnA, KYE46_13865 [glnA], KYE46_14955 [glnA], KYE46_14965 [glnA])
  Nitrogen is linked to KYE46_10230 [glnL] and KYE46_10240 [ntrY] (relation type not given)
  KYE46_10240 [ntrY] -> KYE46_10245 [ntrX] (phosphorylation)
  Succinate/(S)-Malate/L-Aspartate is linked to KYE46_11350 [dctB]/KYE46_11490 [dctB] (relation type not given)
  KYE46_11350 [dctB]/KYE46_11490 [dctB] -> KYE46_11355 [dctD] (phosphorylation)
  KYE46_00090 [chvG] -> KYE46_00095 [chvI] (phosphorylation)
  the complex of KYE46_08245 [cheA] + KYE46_05640 [mcp]/KYE46_05885 [mcp] + KYE46_08250 [cheW] -> KYE46_08240 [cheY]/KYE46_08260 [cheY]; KYE46_11590 [cheBR] (phosphorylation)
  KYE46_11590 [cheBR] -| KYE46_05640 [mcp]/KYE46_05885 [mcp] (demethylation)
  KYE46_08255 [cheR]/KYE46_11590 [cheBR] -> KYE46_05640 [mcp]/KYE46_05885 [mcp] (methylation)
  KYE46_11740 [cckA] -> KYE46_10915 [chpT] (phosphorylation)
  KYE46_10915 [chpT] -> KYE46_11230 [ctrA] (phosphorylation)
  KYE46_06980 [pleD] is linked to 3',5'-Cyclic diGMP (relation type not given)
  AI-2 is linked to KYE46_14150 [luxP] (relation type not given)
  KYE46_02615 [regB] -> KYE46_02575 [regA] (phosphorylation)
  KYE46_02575 [regA] => KYE46_01610 [CYC]/KYE46_03765 [CYC]; petA; KYE46_02300 [CYTB]; KYE46_02305 [CYC1]; ccoN; ccoO; KYE46_03805 [ccoQ]; ccoP; KYE46_16765 [cydA]; KYE46_16760 [cydB]

[Genes]
  KYE46_10430: PAS domain-containing protein [K07636; EC 2.7.13.3]
  phoB (KYE46_10400): phosphate regulon transcriptional regulator PhoB [K07657]
  KYE46_02130: substrate-binding domain-containing protein [K02040]
  KYE46_10425: substrate-binding domain-containing protein [K02040]
  KYE46_12440: HAMP domain-containing protein [K07638; EC 2.7.13.3]
  KYE46_01450: response regulator [K07659]
  KYE46_06785: Do family serine endopeptidase [K04771; EC 3.4.21.107]
  KYE46_07465: response regulator [K07648; EC 2.7.13.3]
  KYE46_05320: sensor histidine kinase [K07649; EC 2.7.13.3]
  KYE46_05325: response regulator transcription factor [K07774]
  KYE46_05340: tripartite tricarboxylate transporter permease [K07793]
  KYE46_09575: tripartite tricarboxylate transporter permease [K07793]
  KYE46_05335: tripartite tricarboxylate transporter TctB family protein [K07794]
  KYE46_09580: tripartite tricarboxylate transporter TctB family protein [K07794]
  KYE46_05330: tripartite tricarboxylate transporter substrate binding protein [K07795]
  KYE46_10885: COX15/CtaA family protein [K02259; EC 1.17.99.9]
  dnaA (KYE46_01060): chromosomal replication initiator protein DnaA [K02313]
  KYE46_00090: sensor histidine kinase [K14980; EC 2.7.13.3]
  KYE46_00095: response regulator transcription factor [K14981]
  KYE46_03240: FAD-binding protein [K00244; EC 1.3.5.1]
  KYE46_03255: 4Fe-4S dicluster domain-containing protein [K00245; EC 1.3.5.1]
  KYE46_03250: succinate dehydrogenase [K00246]
  KYE46_03245: succinate dehydrogenase [K00247]
  KYE46_17195: autoinducer binding domain-containing protein [K07782]
  KYE46_07445: fatty acid desaturase [K10255; EC 1.14.19.23, 1.14.19.45]
  KYE46_13505: fatty acid desaturase [K10255; EC 1.14.19.23, 1.14.19.45]
  KYE46_09410: Flp family type IVb pilin [K02651]
  KYE46_15470: hypothetical protein [K02651]
  KYE46_15475: hypothetical protein [K02651]
  cpaB (KYE46_15480): Flp pilus assembly protein CpaB [K02279]
  KYE46_15485: type II and III secretion system protein family protein [K02280]
  KYE46_09405: hypothetical protein [K02282]
  KYE46_15495: AAA family ATPase [K02282]
  KYE46_09400: CpaF family protein [K02283; EC 7.4.2.8]
  KYE46_15500: CpaF family protein [K02283; EC 7.4.2.8]
  KYE46_09395: type II secretion system F family protein [K12510]
  KYE46_15505: type II secretion system F family protein [K12510]
  KYE46_09390: type II secretion system F family protein [K12511]
  KYE46_15510: type II secretion system F family protein [K12511]
  KYE46_09380: hypothetical protein [K27080]
  KYE46_04500: [protein-PII] uridylyltransferase [K00990; EC 2.7.7.59]
  KYE46_02630: P-II family nitrogen regulator [K04751]
  KYE46_13630: P-II family nitrogen regulator [K04751]
  KYE46_10230: PAS domain-containing sensor histidine kinase [K07708; EC 2.7.13.3]
  KYE46_10235: sigma-54 dependent transcriptional regulator [K07712]
  glnA (KYE46_13635): type I glutamate--ammonia ligase [K01915; EC 6.3.1.2]
  KYE46_13865: glutamine synthetase family protein [K01915; EC 6.3.1.2]
  KYE46_14955: glutamine synthetase family protein [K01915; EC 6.3.1.2]
  KYE46_14965: glutamine synthetase family protein [K01915; EC 6.3.1.2]
  KYE46_10240: PAS domain-containing sensor histidine kinase [K13598; EC 2.7.13.3]
  KYE46_10245: sigma-54 dependent transcriptional regulator [K13599]
  KYE46_00285: acetyl-CoA C-acetyltransferase [K00626; EC 2.3.1.9]
  KYE46_02005: acetyl-CoA C-acyltransferase family protein [K00626; EC 2.3.1.9]
  KYE46_02655: acetyl-CoA C-acyltransferase [K00626; EC 2.3.1.9]
  KYE46_07525: acetyl-CoA C-acetyltransferase [K00626; EC 2.3.1.9]
  KYE46_11350: sensor histidine kinase [K10125; EC 2.7.13.3]
  KYE46_11490: sensor histidine kinase [K10125; EC 2.7.13.3]
  KYE46_11355: sigma-54 dependent transcriptional regulator [K10126]
  KYE46_08255: protein-glutamate O-methyltransferase [K00575; EC 2.1.1.80]
  KYE46_11590: PAS domain-containing protein [K13924; EC 2.1.1.80, 3.1.1.61]
  KYE46_05640: methyl-accepting chemotaxis protein [K03406]
  KYE46_05885: cache domain-containing protein [K03406]
  KYE46_08250: chemotaxis protein CheW [K03408]
  KYE46_08245: chemotaxis protein CheA [K03407; EC 2.7.13.3]
  KYE46_08240: response regulator [K03413]
  KYE46_08260: response regulator [K03413]
  KYE46_06980: diguanylate cyclase [K02488; EC 2.7.7.65]
  KYE46_11740: response regulator [K13587; EC 2.7.13.3]
  KYE46_10915: histidine phosphotransferase [K13588]
  KYE46_11230: response regulator transcription factor [K13584]
  KYE46_14150: substrate-binding domain-containing protein [K10910]
  KYE46_01850: TRAP transporter substrate-binding protein [K11688]
  KYE46_07670: C4-dicarboxylate TRAP transporter substrate-binding protein [K11688]
  KYE46_09585: TRAP transporter substrate-binding protein [K11688]
  dctP (KYE46_09795): TRAP transporter substrate-binding protein DctP [K11688]
  KYE46_11615: TRAP transporter substrate-binding protein [K11688]
  KYE46_12145: TRAP transporter substrate-binding protein [K11688]
  KYE46_13850: TRAP transporter substrate-binding protein [K11688]
  dctP (KYE46_15950): TRAP transporter substrate-binding protein DctP [K11688]
  KYE46_16980: TRAP transporter substrate-binding protein [K11688]
  KYE46_01860: TRAP transporter small permease [K11689]
  KYE46_07275: TRAP transporter small permease subunit [K11689]
  KYE46_07675: TRAP transporter small permease [K11689]
  KYE46_09800: TRAP transporter small permease [K11689]
  KYE46_11610: TRAP transporter small permease [K11689]
  KYE46_13845: TRAP transporter small permease subunit [K11689]
  KYE46_15945: TRAP transporter small permease subunit [K11689]
  KYE46_16975: TRAP transporter small permease [K11689]
  KYE46_01855: TRAP transporter large permease [K11690]
  KYE46_07680: TRAP transporter large permease [K11690]
  KYE46_09805: TRAP transporter large permease subunit [K11690]
  KYE46_11605: TRAP transporter large permease [K11690]
  KYE46_13840: TRAP transporter large permease [K11690]
  KYE46_15940: TRAP transporter large permease [K11690]
  KYE46_16970: TRAP transporter large permease [K11690]
  KYE46_02615: ActS/PrrB/RegB family redox-sensitive histidine kinase [K15011; EC 2.7.13.3]
  KYE46_02575: ActR/PrrA/RegA family redox response regulator transcription factor [K15012]
  petA (KYE46_02295): ubiquinol-cytochrome c reductase iron-sulfur subunit [K00411; EC 7.1.1.8]
  petA (KYE46_07135): ubiquinol-cytochrome c reductase iron-sulfur subunit [K00411; EC 7.1.1.8]
  KYE46_02300: cytochrome b N-terminal domain-containing protein [K00412]
  KYE46_02305: cytochrome c1 [K00413]
  KYE46_01610: cytochrome C [K08738]
  KYE46_03765: cytochrome c family protein [K08738]
  ccoN (KYE46_03795): cytochrome-c oxidase, cbb3-type subunit I [K00404; EC 7.1.1.9]
  ccoO (KYE46_03800): cytochrome-c oxidase, cbb3-type subunit II [K00405]
  KYE46_03805: cbb3-type cytochrome c oxidase subunit 3 [K00407]
  ccoP (KYE46_03810): cytochrome-c oxidase, cbb3-type subunit III [K00406]
  KYE46_16765: cytochrome ubiquinol oxidase subunit I [K00425; EC 7.1.1.7]
  KYE46_16760: cytochrome d ubiquinol oxidase subunit II [K00426; EC 7.1.1.7]
  KYE46_06350: TolC family outer membrane protein [K12340]
  KYE46_16370: TolC family protein [K12340]
  KYE46_04875: SLBB domain-containing protein [K01991]
  KYE46_05605: polysaccharide biosynthesis/export family protein [K01991]
  KYE46_16280: polysaccharide biosynthesis/export family protein [K01991]
